Pathway: Phosphonate and phosphinate metabolism - Pectobacterium peruviense
KEGG pathway ppeu00440
Organism: Pectobacterium peruviense (Prokaryotes > Bacteria > Enterobacteria > Pectobacterium)
The steps and any description are KEGG's general ones. This genome's genes are matched to them by orthology.
Class: Metabolism > Metabolism of other amino acids

Reactions
Phosphoenolpyruvate <=> 3-Phosphonopyruvate (R00661, EC 5.4.2.9). Catalysed by phosphoenolpyruvate phosphomutase: aepX (DUT67_19410).
3-Phosphonopyruvate => Phosphonoacetaldehyde. 3-Phosphonopyruvate <=> Phosphonoacetaldehyde + CO2 (R04053, EC 4.1.1.82). Catalysed by phosphonopyruvate decarboxylase: aepY (DUT67_19405).
Methylphosphonate => alpha-D-Ribose 1-methylphosphonate 5-triphosphate. ATP + Methylphosphonate <=> alpha-D-Ribose 1-methylphosphonate 5-triphosphate + Adenine (R10185, EC 2.7.8.37). Catalysed by alpha-D-ribose 1-methylphosphonate 5-triphosphate synthase subunit PhnL: phnL (DUT67_19370); alpha-D-ribose 1-methylphosphonate 5-triphosphate synthase subunit PhnI: DUT67_19385; alpha-D-ribose 1-methylphosphonate 5-triphosphate synthase subunit PhnH: phnH (DUT67_19390); alpha-D-ribose 1-methylphosphonate 5-triphosphate synthase subunit PhnG: phnG (DUT67_19395).
alpha-D-Ribose 1-methylphosphonate 5-triphosphate => alpha-D-Ribose 1-methylphosphonate 5-phosphate. alpha-D-Ribose 1-methylphosphonate 5-triphosphate + H2O <=> alpha-D-Ribose 1-methylphosphonate 5-phosphate + Diphosphate (R10186, EC 3.6.1.63). Catalysed by alpha-D-ribose 1-methylphosphonate 5-triphosphate diphosphatase: phnM (DUT67_19365).
alpha-D-Ribose 1-methylphosphonate 5-phosphate => Methane + alpha-D-Ribose 1,2-cyclic phosphate 5-phosphate. alpha-D-Ribose 1-methylphosphonate 5-phosphate + S-Adenosyl-L-methionine + Reduced acceptor <=> alpha-D-Ribose 1,2-cyclic phosphate 5-phosphate + Methane + L-Methionine + 5'-Deoxyadenosine + Acceptor (R10204, EC 4.7.1.1). Catalysed by alpha-D-ribose 1-methylphosphonate 5-phosphate C-P lyase: DUT67_19380.
alpha-D-Ribose 1,2-cyclic phosphate 5-phosphate => D-Ribose 1,5-bisphosphate. alpha-D-Ribose 1,2-cyclic phosphate 5-phosphate + H2O <=> D-Ribose 1,5-bisphosphate (R10205, EC 3.1.4.55). Catalysed by phosphoribosyl 1,2-cyclic phosphate phosphodiesterase: phnP (DUT67_19355).
